# Peroxisome - Nilaparvata lugens (brown planthopper)
KEGG pathway nlu04146
Organism: Nilaparvata lugens (brown planthopper) (Eukaryotes > Animals > Insects > other Insecta)
Genes are placed on KEGG's reference pathway by orthology. The organism may not use every step.
Class: Cellular Processes > Transport and catabolism

[Interactions and regulation (reference wiring, genes placed by orthology)]
  111055555 [PEX1] is linked to 111050607 [PEX6] (relation type not given).
  Pex7 is linked to Pex5 (relation type not given).
  Pex5 is linked to Pex14 (relation type not given).
  111055022 [PEX13] is linked to Pex14 (relation type not given).

[Genes]
  Pex16 (111060151): peroxisomal membrane protein PEX16 [K13335]
  111050088: peroxisomal biogenesis factor 3-like [K13336]
  111046854: peroxisomal biogenesis factor 3 [K13336]
  Pmp70 (111054739): ATP-binding cassette sub-family D member 3 [K05677; EC 7.6.2.4]
  111055555: peroxisome biogenesis factor 1 isoform X1 [K13338; EC 3.6.4.-]
  111050607: peroxisome assembly factor 2 [K13339; EC 3.6.4.-]
  Pex7 (111054981): peroxisomal targeting signal 2 receptor [K13341]
  Pex5 (111054349): peroxisomal targeting signal 1 receptor [K13342]
  Pex14 (111054210): peroxisomal membrane protein PEX14 [K13343]
  111055022: peroxisomal membrane protein PEX13-like [K13344]
  111052304: peroxisome biogenesis factor 10 [K13346; EC 2.3.2.27]
  120348795: peroxisome biogenesis factor 10-like [K13346; EC 2.3.2.27]
  120351453: peroxisome biogenesis factor 10-like [K13346; EC 2.3.2.27]
  Pex2 (111058943): peroxisome biogenesis factor 2 isoform X1 [K06664; EC 2.3.2.27, 2.3.2.36]
  111043889: PXMP2/4 family protein 3 [K13347]
  120355359: peroxisomal membrane protein 2-like [K13347]
  120355904: PXMP2/4 family protein 3-like [K13347]
  111044918: mpv17-like protein isoform X1 [K13348]
  111048152: mpv17-like protein 2 [K13348]
  111048602: mpv17-like protein 2 [K13348]
  111055010: mpv17-like protein isoform X1 [K13349]
  Pex11ab (111046563): LOW QUALITY PROTEIN: peroxisomal membrane protein 11B [K13352]
  111064364: peroxisomal membrane protein 11C [K13353]
  PMP34 (111064262): peroxisomal membrane protein PMP34 isoform X1 [K13354]
  Hacl (111047026): 2-hydroxyacyl-CoA lyase 1 [K12261; EC 4.1.2.63]
  111043214: phytanoyl-CoA dioxygenase, peroxisomal [K00477; EC 1.14.11.18]
  ACOX1 (111064091): probable peroxisomal acyl-coenzyme A oxidase 1 isoform X1 [K00232; EC 1.3.3.6]
  120355182: peroxisomal acyl-coenzyme A oxidase 3-like [K00232; EC 1.3.3.6]
  111047242: LOW QUALITY PROTEIN: peroxisomal acyl-coenzyme A oxidase 3 [K00232; EC 1.3.3.6]
  111047257: peroxisomal acyl-coenzyme A oxidase 3 isoform X1 [K00232; EC 1.3.3.6]
  Mfe2 (111057072): peroxisomal multifunctional enzyme type 2 [K12405; EC 1.1.1.-, 4.2.1.107, 4.2.1.119]
  ScpX (111061979): non-specific lipid-transfer protein [K08764; EC 2.3.1.176]
  111044377: non-specific lipid-transfer protein-like [K08764; EC 2.3.1.176]
  111046631: LOW QUALITY PROTEIN: delta(3,5)-Delta(2,4)-dienoyl-CoA isomerase, mitochondrial [K12663; EC 5.3.3.21]
  ABCD (111050071): ATP-binding cassette sub-family D member [K05676; EC 7.6.2.4]
  111043579: long-chain-fatty-acid--CoA ligase 1 [K01897; EC 6.2.1.3]
  Acsl (111053803): long-chain-fatty-acid--CoA ligase 4 isoform X1 [K01897; EC 6.2.1.3]
  Dci (111052224): enoyl-CoA delta isomerase 2 [K13239; EC 5.3.3.8]
  111044852: nucleoside diphosphate-linked moiety X motif 19 isoform X1 [K13355; EC 3.6.1.77]
  111060311: carnitine O-acetyltransferase isoform X1 [K00624; EC 2.3.1.7]
  111047633: peroxisomal carnitine O-octanoyltransferase [K05940; EC 2.3.1.137]
  111059784: malonyl-CoA decarboxylase, mitochondrial isoform X1 [K01578; EC 4.1.1.9]
  Dhap-at (111049088): dihydroxyacetone phosphate acyltransferase [K00649; EC 2.3.1.42]
  Agps (111054684): alkyldihydroxyacetonephosphate synthase [K00803; EC 2.5.1.26]
  111061519: putative fatty acyl-CoA reductase CG5065 [K13356; EC 1.2.1.84]
  111062040: fatty acyl-CoA reductase wat isoform X1 [K13356; EC 1.2.1.84]
  111062167: putative fatty acyl-CoA reductase CG5065 isoform X1 [K13356; EC 1.2.1.84]
  111063824: fatty acyl-CoA reductase wat [K13356; EC 1.2.1.84]
  111052054: fatty acyl-CoA reductase 1 [K13356; EC 1.2.1.84]
  111052191: putative fatty acyl-CoA reductase CG8306 isoform X1 [K13356; EC 1.2.1.84]
  111052654: putative fatty acyl-CoA reductase CG5065 [K13356; EC 1.2.1.84]
  111043546: putative fatty acyl-CoA reductase CG5065 [K13356; EC 1.2.1.84]
  111053625: fatty acyl-CoA reductase wat [K13356; EC 1.2.1.84]
  111054465: putative fatty acyl-CoA reductase CG5065 [K13356; EC 1.2.1.84]
  111044863: fatty acyl-CoA reductase wat [K13356; EC 1.2.1.84]
  111055060: fatty acyl-CoA reductase 1 [K13356; EC 1.2.1.84]
  111045567: fatty acyl-CoA reductase wat [K13356; EC 1.2.1.84]
  111046035: LOW QUALITY PROTEIN: putative fatty acyl-CoA reductase CG5065 [K13356; EC 1.2.1.84]
  111046886: putative fatty acyl-CoA reductase CG5065 [K13356; EC 1.2.1.84]
  111057305: LOW QUALITY PROTEIN: fatty acyl-CoA reductase wat [K13356; EC 1.2.1.84]
  111058248: putative fatty acyl-CoA reductase CG5065 [K13356; EC 1.2.1.84]
  111050971: mevalonate kinase [K00869; EC 2.7.1.36]
  111060526: phosphomevalonate kinase isoform X1 [K13273; EC 2.7.4.2]
  111053977: D-aspartate oxidase [K00272; EC 1.4.3.1]
  Daao1 (111055693): D-aspartate oxidase isoform X2 [K00272; EC 1.4.3.1]
  Idh (111053490): isocitrate dehydrogenase [NADP] cytoplasmic [K00031; EC 1.1.1.42]
  111057518: isocitrate dehydrogenase [NADP], mitochondrial [K00031; EC 1.1.1.42]
  111044616: LOW QUALITY PROTEIN: hydroxymethylglutaryl-CoA lyase, mitochondrial [K01640; EC 4.1.3.4]
  Hao (111050870): hydroxyacid oxidase 1 isoform X1 [K11517; EC 1.1.3.15]
  111052534: catalase isoform X1 [K03781; EC 1.11.1.6]
  120348960: LOW QUALITY PROTEIN: catalase-like [K03781; EC 1.11.1.6]
  111060847: peroxiredoxin-5, mitochondrial [K11187; EC 1.11.1.24]
  111056550: peroxiredoxin-2C-like [K11187; EC 1.11.1.24]
  Sod1 (111061280): superoxide dismutase [Cu-Zn] [K04565; EC 1.15.1.1]
  120353298: superoxide dismutase [Cu-Zn]-like [K04565; EC 1.15.1.1]
  120355785: LOW QUALITY PROTEIN: superoxide dismutase [Cu-Zn]-like [K04565; EC 1.15.1.1]
  111046325: superoxide dismutase [Cu-Zn], chloroplastic [K04565; EC 1.15.1.1]
  111057284: LOW QUALITY PROTEIN: superoxide dismutase [Cu-Zn] [K04565; EC 1.15.1.1]
  120356137: LOW QUALITY PROTEIN: superoxide dismutase [Mn], mitochondrial-like [K04564; EC 1.15.1.1]
  111058957: superoxide dismutase [Mn], mitochondrial isoform X1 [K04564; EC 1.15.1.1]
  111050343: peroxiredoxin 1 [K13279; EC 1.11.1.24]
  111050813: peroxiredoxin 1-like [K13279; EC 1.11.1.24]
  111060901: xanthine dehydrogenase isoform X1 [K00106; EC 1.17.1.4, 1.17.3.2]
  111055221: xanthine dehydrogenase/oxidase isoform X1 [K00106; EC 1.17.1.4, 1.17.3.2]
  ry (111055387): xanthine dehydrogenase [K00106; EC 1.17.1.4, 1.17.3.2]
  111056736: probable aldehyde oxidase 2 isoform X3 [K00106; EC 1.17.1.4, 1.17.3.2]
  111047233: indole-3-acetaldehyde oxidase [K00106; EC 1.17.1.4, 1.17.3.2]
  111057942: indole-3-acetaldehyde oxidase [K00106; EC 1.17.1.4, 1.17.3.2]
  111048124: indole-3-acetaldehyde oxidase [K00106; EC 1.17.1.4, 1.17.3.2]
  Dhrs4 (111049473): dehydrogenase/reductase SDR family member 4 [K11147; EC 1.1.-.-]
